L-kynurenine degradation in Larkinella arboricola

Class: Amino-acid degradation. Proteins placed by automatic annotation (unreviewed entries).

Sub-pathway: L-alanine and anthranilate from L-kynurenine
Step 1 of 1: kynureninase (EC 3.7.1.3). Genes: kynU (LX87_01607, A0A327X0C7)
  L-kynurenine + H2O = anthranilate + L-alanine + H(+) [RHEA:16813]
  3-hydroxy-L-kynurenine + H2O = 3-hydroxyanthranilate + L-alanine + H(+) [RHEA:25143]
